Pyridoxal 5'-phosphate biosynthesis in Halococcus thailandensis JCM 13552

Class: Cofactor biosynthesis. Proteins placed by automatic annotation (unreviewed entries).

Member: pyridoxal 5'-phosphate synthase (glutamine hydrolyzing) (EC 4.3.3.6). Genes: pdxS (C451_16480, M0MYB6)
  aldehydo-D-ribose 5-phosphate + D-glyceraldehyde 3-phosphate + L-glutamine = pyridoxal 5'-phosphate + L-glutamate + phosphate + 3 H2O + H(+) [RHEA:31507]
Member: pyridoxal 5'-phosphate synthase (glutamine hydrolyzing) (EC 4.3.3.6); glutaminase (EC 3.5.1.2). Genes: pdxT (C451_07317, M0N884)
  aldehydo-D-ribose 5-phosphate + D-glyceraldehyde 3-phosphate + L-glutamine = pyridoxal 5'-phosphate + L-glutamate + phosphate + 3 H2O + H(+) [RHEA:31507]
  L-glutamine + H2O = L-glutamate + NH4(+) [RHEA:15889]
